Amino acid metabolism > biosynthesis > aspartate family > aspartate-derived amino acids > threonine
Elaeis guineensis, MapMan bin assignment (PLAZA 5.0)

Identifier: 4.1.2.2.7
Parent bin: Amino acid metabolism > biosynthesis > aspartate family > aspartate-derived amino acids
Child terms with annotated genes: Amino acid metabolism > biosynthesis > aspartate family > aspartate-derived amino acids > threonine > threonine synthase (2)

Amino acid metabolism > biosynthesis > aspartate family > aspartate-derived amino acids > threonine > threonine synthase (2):
p5.00_sc00008_p0146 p5.00_sc12268_p0001
